# Chromatin organisation > DNA methylation > RNA-directed DNA methylation (RdDM) pathway > DNA methylation accessory complex (DDR) > component DRD1

Organism: Chenopodium quinoa
Source: MapMan bin assignment (PLAZA 5.0)

Genes assigned to this bin (4):
- LOC110739837 (protein CHROMATIN REMODELING 35-like)
- AUR62010106
- AUR62011279
- AUR62016778

Identifier: 12.5.1.14.1
Parent bin: Chromatin organisation > DNA methylation > RNA-directed DNA methylation (RdDM) pathway > DNA methylation accessory complex (DDR)
